A KEGG organism pathway
Organism: Colias croceus (clouded yellow) (Eukaryotes > Animals > Insects > Lepidoptera)
Projected from a reference pathway through KEGG orthologs, so not all of it need apply to this organism.

Interactions and regulation (reference wiring, genes placed by orthology)
Eip63F-1 group (Eip63F-1, 123696123 [CALM], 123696956 [CALM], 123704642 [CALM]) binds ninaC/123694077 [MYO3].
ninaC/123694077 [MYO3] binds A1/123695264 [ACTB_G1]/123695876 [ACTB_G1].
Arr2 binds ninaC/123694077 [MYO3].
Galphaq/Gbeta76C/Ggamma30A activates Plc21C/norpA.
Plc21C/norpA activates Diacylglycerol and D-myo-Inositol 1,4,5-trisphosphate.
Diacylglycerol activates Pkc53E.
Pkc53E activates trp/123691724 [TRPC4] by phosphorylation.
D-myo-Inositol 1,4,5-trisphosphate activates Itpr.
CaMKII inhibits Arr2 by phosphorylation.
Arachidonate activates trp/123691724 [TRPC4].
Calcium cation activates Pkc53E.
Calcium cation binds Eip63F-1 group.
Arr2 changes state to Arr2.
Calcium cation acts indirectly on trp/123691724 [TRPC4].

Genes
Galphaq (123693307): G protein alpha q subunit isoform X1 [K04634]
Gbeta76C (123704967): guanine nucleotide-binding protein subunit beta-2 [K07972]
Ggamma30A (123695447): guanine nucleotide-binding protein subunit gamma-e [K04547]
Plc21C (123693950): 1-phosphatidylinositol 4,5-bisphosphate phosphodiesterase classes I and II isoform X1 [K05858; EC 3.1.4.11]
norpA (123697143): 1-phosphatidylinositol 4,5-bisphosphate phosphodiesterase isoform X1 [K05858; EC 3.1.4.11]
123691724: transient receptor potential-gamma protein-like [K04967]
trp (123701261): transient receptor potential protein [K04967]
trpl (123701241): transient-receptor-potential-like protein isoform X1 [K13803]
Pkc53E (123696433): protein kinase C, brain isozyme [K02677; EC 2.7.11.13]
123696123: calmodulin-beta-like isoform X1 [K02183]
Eip63F-1 (123696139): calcium-binding protein E63-1 isoform X1 [K02183]
123696956: calmodulin isoform X1 [K02183]
123704642: calmodulin-like protein 4 [K02183]
123694077: myosin-IIIb-like isoform X1 [K08834; EC 2.7.11.1]
ninaC (123705931): neither inactivation nor afterpotential protein C isoform X1 [K08834; EC 2.7.11.1]
123695264: actin-5C [K05692]
123695876: actin, cytoplasmic A3a [K05692]
A1 (123703067): actin, muscle [K05692]
Arr2 (123692734): arrestin homolog [K13805]
Itpr (123703602): inositol 1,4,5-trisphosphate receptor [K04958]
Gprk1 (123695982): G protein-coupled receptor kinase 1 isoform X1 [K00910; EC 2.7.11.15]
CaMKII (123692342): calcium/calmodulin-dependent protein kinase type II alpha chain [K04515; EC 2.7.11.17]
inaE (123690915): diacylglycerol lipase-beta isoform X1 [K13806; EC 3.1.1.116]
rdgC (123692053): serine/threonine-protein phosphatase rdgC isoform X1 [K13807; EC 3.1.3.16]

Name of this pathway: Phototransduction - fly - Colias croceus (clouded yellow)
KEGG pathway ccrc04745
Class: Organismal Systems > Sensory system
